D-Amino acid metabolism - Mariniblastus fucicola
KEGG pathway mff00470
Organism: Mariniblastus fucicola (Prokaryotes > Bacteria > Planctomycetota > Mariniblastus)
The steps and any description are KEGG's general ones. This genome's genes are matched to them by orthology.
Class: Metabolism > Metabolism of other amino acids

Hydroxyproline degradation, trans-4-hydroxy-L-proline => 2-oxoglutarate (module M00948, partly present):
1. Hydroxyproline <=> cis-4-Hydroxy-D-proline (R03296, EC 5.1.1.8). Catalysed by 4-hydroxyproline epimerase: MFFC18_23990.
2. cis-4-Hydroxy-D-proline => 1-Pyrroline-4-hydroxy-2-carboxylate. cis-4-Hydroxy-D-proline + Acceptor <=> 1-Pyrroline-4-hydroxy-2-carboxylate + Reduced acceptor (R11428, EC 1.5.99.-). Catalysed by D-hydroxyproline dehydrogenase subunit beta: MFFC18_39420.
3. 1-Pyrroline-4-hydroxy-2-carboxylate => 2,5-Dioxopentanoate. 1-Pyrroline-4-hydroxy-2-carboxylate + H2O <=> 2,5-Dioxopentanoate + Ammonia (R02280, EC 3.5.4.22). Catalysed by 1-pyrroline-4-hydroxy-2-carboxylate deaminase: dapA_1 (MFFC18_24000).
4. 2,5-Dioxopentanoate => 2-Oxoglutarate. 2,5-Dioxopentanoate + NADP+ + H2O <=> 2-Oxoglutarate + NADPH + H+ (R00264, EC 1.2.1.26). Catalysed by 2,5-dioxopentanoate dehydrogenase: aldH (MFFC18_01570).

Further reactions:
  D-Alanine => D-Alanyl-D-alanine. ATP + 2 D-Alanine <=> ADP + Orthophosphate + D-Alanyl-D-alanine (R01150, EC 6.3.2.4). Catalysed by D-alanine-D-alanine ligase: ddl (MFFC18_09890).
  L-Aspartate <=> D-Aspartate (R00491, EC 5.1.1.13). Catalysed by aspartate racemase: racX (MFFC18_13590).
  D-Glutamine => D-Glutamate. D-Glutamine + H2O <=> D-Glutamate + Ammonia (R01579, EC 3.5.1.2). Catalysed by phosphoribosylformylglycinamidine synthase subunit PurQ / glutaminase: purQ (MFFC18_24020).
  D-Glutamate => N-Acetyl-D-glutamate. D-Glutamate + Acetyl-CoA <=> N-Acetyl-D-glutamate + CoA (R13096, EC 2.3.1.-). Catalysed by D-glutamate N-acetyltransferase: MFFC18_17500.
  N-Acetyl-D-glutamate <=> N-Acetyl-L-glutamate (R13097, EC 5.1.1.25). Catalysed by L-Ala-D/L-Glu epimerase / N-acetyl-D-glutamate racemase: ycjG (MFFC18_17490).
  D-Phenylalanine => Phenylpyruvate. D-Phenylalanine + H2O + Quinone <=> Phenylpyruvate + Ammonia + Hydroquinone (R01374, EC 1.4.5.1). Catalysed by D-amino-acid dehydrogenase: dadA (MFFC18_23980).
  LL-2,6-Diaminoheptanedioate <=> meso-2,6-Diaminoheptanedioate (R02735, EC 5.1.1.7). Catalysed by diaminopimelate epimerase: dapF (MFFC18_35270).
  meso-2,6-Diaminoheptanedioate => L-Lysine. meso-2,6-Diaminoheptanedioate <=> L-Lysine + CO2 (R00451, EC 4.1.1.20). Catalysed by diaminopimelate decarboxylase: lysA_2 (MFFC18_37620), lysA_1 (MFFC18_13900).
